# Two-component system - Candidatus Methylopumilus universalis
KEGG pathway muv02020
Organism: Candidatus Methylopumilus universalis (Prokaryotes > Bacteria > Betaproteobacteria > Methylopumilus)
Genes are placed on KEGG's reference pathway by orthology. The organism may not use every step.
Only part of this genome's gene assignments is listed here.
Class: Environmental Information Processing > Signal transduction

[Interactions and regulation (reference wiring, genes placed by orthology)]
* Orthophosphate is linked to phoR (relation type not given).
* phoR activates phoB by phosphorylation.

[Genes]
* petA (FIT94_00865): ubiquinol-cytochrome c reductase iron-sulfur subunit [K00411; EC 7.1.1.8]
* glnD (FIT94_03375): [protein-PII] uridylyltransferase [K00990; EC 2.7.7.59]
* dnaA (FIT94_00005): chromosomal replication initiator protein [K02313]
* rpoN (FIT94_00565): RNA polymerase sigma-54 factor [K03092]
* msrP (FIT94_02520): methionine sulfoxide reductase catalytic subunit [K07147; EC 1.8.-.-]
* phoR (FIT94_01440): two-component system, OmpR family, phosphate regulon sensor histidine kinase PhoR [K07636; EC 2.7.13.3]
* phoB (FIT94_01445): two-component system, OmpR family, phosphate regulon response regulator PhoB [K07657]
* ntrC (FIT94_05925): two-component system, NtrC family, nitrogen regulation response regulator GlnG [K07712]
